A KEGG organism pathway
Organism: Laceyella sacchari (Prokaryotes > Bacteria > Bacilli > Laceyella)
Genes are placed on KEGG's reference pathway by orthology. The organism may not use every step.

## Genes
* C1X05_15245: phosphopyruvate hydratase [K01689; EC 4.2.1.11]
* pnp (C1X05_09845): polyribonucleotide nucleotidyltransferase [K00962; EC 2.7.7.8]
* rnr (C1X05_15225): ribonuclease R [K12573; EC 3.1.13.1]
* C1X05_03310: DEAD/DEAH box helicase [K05592; EC 5.6.2.7]
* C1X05_09580: ATP-dependent helicase [K05592; EC 5.6.2.7]
* C1X05_05500: helicase [K03654; EC 5.6.2.4]
* recQ (C1X05_03465): DNA helicase RecQ [K03654; EC 5.6.2.4]
* C1X05_16260: transcription termination factor Rho [K03628]
* rny (C1X05_09540): ribonuclease Y [K18682; EC 3.1.-.-]
* C1X05_09790: ribonuclease J [K12574; EC 3.1.-.-]
* pfkA (C1X05_04870): 6-phosphofructokinase [K00850; EC 2.7.1.11]
* C1X05_12065: molecular chaperone DnaK [K04043]
* C1X05_00970: hypothetical protein [K04043]
* groL (C1X05_01965): chaperonin GroEL [K04077; EC 5.6.1.7]
* hfq (C1X05_12995): RNA chaperone Hfq [K03666]
* hfq (C1X05_15455): RNA chaperone Hfq [K03666]
* C1X05_09435: RNA chaperone Hfq [K03666]

This pathway is RNA degradation - Laceyella sacchari.
KEGG pathway lfb03018
Class: Genetic Information Processing > Folding, sorting and degradation

The correct processing, quality control and turnover of cellular RNA molecules are critical to many aspects in the expression of genetic information. In eukaryotes, two major pathways of mRNA decay exist and both pathways are initiated by poly(A) shortening of the mRNA. In the 5' to 3' pathway, this is followed by decapping which then permits the 5' to 3' exonucleolytic degradation of transcripts. In the 3' to 5' pathway, the exosome, a large multisubunit complex, plays a key role. The exosome exists in archaeal cells, too. In bacteria, endoribonuclease E, a key enzyme involved in RNA decay and processing, organizes a protein complex called degradosome. RNase E or R interacts with the phosphate-dependent exoribonuclease polynucleotide phosphorylase, DEAD-box helicases, and additional factors in the RNA-degrading complex.
